MapMan bin: RNA processing > RNA modification > mRNA methylation > adenosine N6-methylation > E3 ubiquitin ligase (HAKAI)
Species: Chenopodium quinoa
Database: MapMan bin assignment (MapMan store resource 546)
Identifier: 16.2.5.1.2
Parent bin: RNA processing > RNA modification > mRNA methylation > adenosine N6-methylation

Genes assigned to this bin (2):
- aur62011861-ra
- aur62024704-ra
